Solyc10g047640.1 targets
Solanum lycopersicum, PlantRegMap

Method: promoter scan with the factor's binding motif, no further support

Genes with the motif in their promoter (1578):
ABCG4, ABCG58, ABCI5, ACS1B, Arf/Xyl3, Bs4, CBL1, COP1, CRF4, CYP1, DNApolalpha, EIL2, ERF-C9, ERF-D5, ERF-H5, ETR1, ETR5, fin1, FKBP17-1, FSB1, GCP1, GGH1, GID1b-2, GID2, GluB,
HMGR, Hsp90-1, HZ24, IAA8, ICDH1, IPT2, JJH3, JRE2, lanceolate, MBF1a, MET1, MFP1, NAC4, NXD1, P69B, pGlcT3, PIP2-9, RIP1, RPB2-2, SAP9, SKP1, Solyc00g005100.1, Solyc00g005120.1, Solyc00g005860.1, Solyc00g005980.1,
Solyc00g006010.1, Solyc00g006050.1, Solyc00g006830.2, Solyc00g007570.1, Solyc00g007600.1, Solyc00g008060.1, Solyc00g011560.1, Solyc00g011670.1, Solyc00g012670.1, Solyc00g012680.1, Solyc00g012700.1, Solyc00g016470.1, Solyc00g016910.1, Solyc00g017530.1, Solyc00g020950.1, Solyc00g020970.1, Solyc00g031030.1, Solyc00g031050.1, Solyc00g031060.1, Solyc00g032940.1, Solyc00g041220.1, Solyc00g042120.1, Solyc00g042130.1, Solyc00g052430.2, Solyc00g055940.1,
Solyc00g057280.1, Solyc00g071590.1, Solyc00g072400.2, Solyc00g073900.1, Solyc00g105340.1, Solyc00g110870.2, Solyc00g112810.1, Solyc00g117450.2, Solyc00g120820.1, Solyc00g139760.1, Solyc00g165080.1, Solyc00g180840.1, Solyc00g201760.1, Solyc00g217960.1, Solyc00g229260.1, Solyc00g249200.1, Solyc00g280110.1, Solyc00g300730.1, Solyc01g005280.2, Solyc01g005510.2, Solyc01g006170.2, Solyc01g006390.2, Solyc01g006410.2, Solyc01g006880.2, Solyc01g007220.2,
Solyc01g007730.2, Solyc01g007880.2, Solyc01g007890.1, Solyc01g008190.2, Solyc01g008320.2, Solyc01g008590.1, Solyc01g008750.1, Solyc01g008920.2, Solyc01g009190.1, Solyc01g009210.1, Solyc01g009530.1, Solyc01g009590.2, Solyc01g009660.1, Solyc01g009920.1, Solyc01g009980.1, Solyc01g010390.2, Solyc01g010610.1, Solyc01g010630.1, Solyc01g010980.1, Solyc01g011240.1, Solyc01g011280.1, Solyc01g011480.1, Solyc01g013870.1, Solyc01g014170.1, Solyc01g014280.2,
Solyc01g014290.1, Solyc01g014650.1, Solyc01g014690.2, Solyc01g015110.1, Solyc01g015300.1, Solyc01g016430.1, Solyc01g016530.1, Solyc01g016610.1, Solyc01g016950.1, Solyc01g017440.1, Solyc01g017900.1, Solyc01g017970.1, Solyc01g018050.1, Solyc01g020110.1, Solyc01g020270.1, Solyc01g020350.1, Solyc01g044300.1, Solyc01g044460.1, Solyc01g044470.1, Solyc01g044510.1, Solyc01g048610.1, Solyc01g049670.1, Solyc01g049980.2, Solyc01g056240.1, Solyc01g056300.1,
Solyc01g056310.2, Solyc01g056820.1, Solyc01g057240.1, Solyc01g057300.1, Solyc01g057400.1, Solyc01g057650.1, Solyc01g057730.1, Solyc01g057930.1, Solyc01g058560.1, Solyc01g058620.1, Solyc01g058740.2, Solyc01g059890.1, Solyc01g060030.2, Solyc01g060460.1, Solyc01g065910.1, Solyc01g066790.1, Solyc01g067000.2, Solyc01g067280.2, Solyc01g067310.1, Solyc01g067700.2, Solyc01g067860.2, Solyc01g068050.2, Solyc01g068130.2, Solyc01g073850.1, Solyc01g079500.2,
Solyc01g080320.1, Solyc01g080740.1, Solyc01g080900.2, Solyc01g081020.1, Solyc01g081070.2, Solyc01g086840.1, Solyc01g087210.2, Solyc01g087330.2, Solyc01g087540.2, Solyc01g087960.1, Solyc01g088800.2, Solyc01g090340.2, Solyc01g090480.2, Solyc01g090490.1, Solyc01g091560.2, Solyc01g091590.2, Solyc01g091730.2, Solyc01g094120.2, Solyc01g094520.2, Solyc01g094570.2, Solyc01g094830.2, Solyc01g094880.2, Solyc01g095280.2, Solyc01g095610.2, Solyc01g095990.2,
Solyc01g096170.2, Solyc01g096840.2, Solyc01g097170.2, Solyc01g097440.2, Solyc01g097500.2, Solyc01g097600.1, Solyc01g098750.2, Solyc01g098980.2, Solyc01g099420.1, Solyc01g099430.2, Solyc01g099950.1, Solyc01g099970.2, Solyc01g100280.2, Solyc01g100300.2, Solyc01g100940.2, Solyc01g102460.2, Solyc01g102470.2, Solyc01g102920.2, Solyc01g103420.2, Solyc01g104860.2, Solyc01g105250.1, Solyc01g105700.2, Solyc01g105720.2, Solyc01g105740.1, Solyc01g106320.2,
Solyc01g106740.2, Solyc01g107330.2, Solyc01g108140.2, Solyc01g108550.1, Solyc01g109730.1, Solyc01g109820.1, Solyc01g110530.2, Solyc01g110700.2, Solyc01g111130.2, Solyc01g112250.2, Solyc02g005120.1, Solyc02g005130.1, Solyc02g005220.1, Solyc02g005480.2, Solyc02g010650.1, Solyc02g014070.1, Solyc02g014200.1, Solyc02g014710.1, Solyc02g014720.2, Solyc02g020890.2, Solyc02g021120.1, Solyc02g021280.1, Solyc02g021390.1, Solyc02g021580.1, Solyc02g024010.1,
Solyc02g030260.1, Solyc02g030330.1, Solyc02g030500.1, Solyc02g030520.1, Solyc02g031970.1, Solyc02g032040.1, Solyc02g032210.1, Solyc02g032220.1, Solyc02g032270.1, Solyc02g032280.1, Solyc02g032370.1, Solyc02g032380.1, Solyc02g032460.1, Solyc02g032600.1, Solyc02g032780.1, Solyc02g032800.1, Solyc02g033050.1, Solyc02g037630.1, Solyc02g043810.2, Solyc02g050120.1, Solyc02g055330.1, Solyc02g055350.1, Solyc02g061700.1, Solyc02g061820.2, Solyc02g062490.2,
Solyc02g062880.1, Solyc02g065160.1, Solyc02g065650.1, Solyc02g066810.1, Solyc02g066850.1, Solyc02g067140.1, Solyc02g068250.2, Solyc02g068290.1, Solyc02g068470.1, Solyc02g068610.1, Solyc02g068810.1, Solyc02g069190.2, Solyc02g069400.2, Solyc02g070090.1, Solyc02g070120.1, Solyc02g070160.1, Solyc02g070590.2, Solyc02g070920.2, Solyc02g070930.1, Solyc02g071080.1, Solyc02g071560.2, Solyc02g071650.1, Solyc02g071900.2, Solyc02g071960.1, Solyc02g071970.1,
Solyc02g072120.2, Solyc02g072470.2, Solyc02g072570.1, Solyc02g076730.2, Solyc02g076740.1, Solyc02g077510.2, Solyc02g077580.1, Solyc02g077620.1, Solyc02g077820.1, Solyc02g077830.1, Solyc02g077900.2, Solyc02g078060.1, Solyc02g078370.1, Solyc02g078410.1, Solyc02g078590.1, Solyc02g078870.1, Solyc02g079050.2, Solyc02g079520.1, Solyc02g079860.1, Solyc02g080240.1, Solyc02g080750.1, Solyc02g081740.1, Solyc02g081750.1, Solyc02g081760.1, Solyc02g082320.1,
Solyc02g082640.1, Solyc02g082970.1, Solyc02g083150.2, Solyc02g083190.1, Solyc02g083300.1, Solyc02g083370.1, Solyc02g083420.2, Solyc02g083580.2, Solyc02g083980.2, Solyc02g083990.2, Solyc02g084590.2, Solyc02g084690.2, Solyc02g084880.2, Solyc02g085090.1, Solyc02g085550.1, Solyc02g085660.1, Solyc02g085720.1, Solyc02g085740.2, Solyc02g086580.2, Solyc02g086840.2, Solyc02g087330.2, Solyc02g087560.1, Solyc02g088050.1, Solyc02g088330.2, Solyc02g089150.2,
Solyc02g089480.1, Solyc02g089660.1, Solyc02g089760.2, Solyc02g090560.2, Solyc02g090960.1, Solyc02g091010.1, Solyc02g091050.2, Solyc02g091190.2, Solyc02g092160.2, Solyc02g092390.2, Solyc02g093630.2, Solyc02g094370.1, Solyc02g094380.1, Solyc02g094690.1, Solyc02g094770.1, Solyc03g005130.1, Solyc03g005970.2, Solyc03g005990.2, Solyc03g006150.2, Solyc03g006390.1, Solyc03g006570.2, Solyc03g006820.2, Solyc03g006960.2, Solyc03g007520.2, Solyc03g013020.1,
Solyc03g013170.2, Solyc03g013270.1, Solyc03g013530.1, Solyc03g019660.2, Solyc03g019770.2, Solyc03g019850.2, Solyc03g025110.1, Solyc03g031780.2, Solyc03g032000.2, Solyc03g033250.1, Solyc03g033280.1, Solyc03g033290.1, Solyc03g033370.2, Solyc03g033540.2, Solyc03g033800.1, Solyc03g034030.2, Solyc03g034150.1, Solyc03g034320.2, Solyc03g034450.2, Solyc03g034460.2, Solyc03g037490.1, Solyc03g042520.1, Solyc03g042540.1, Solyc03g042550.1, Solyc03g043590.1,
Solyc03g043950.2, Solyc03g044290.1, Solyc03g044390.1, Solyc03g044540.1, Solyc03g044640.1, Solyc03g045020.2, Solyc03g045150.1, Solyc03g051730.1, Solyc03g053030.1, Solyc03g058140.1, Solyc03g058280.1, Solyc03g058360.1, Solyc03g058420.1, Solyc03g058520.1, Solyc03g058530.1, Solyc03g058540.1, Solyc03g058560.1, Solyc03g058710.1, Solyc03g058740.1, Solyc03g058790.1, Solyc03g058860.2, Solyc03g059190.2, Solyc03g059210.1, Solyc03g059480.1, Solyc03g060500.1,
Solyc03g061620.1, Solyc03g062840.1, Solyc03g062960.1, Solyc03g062980.1, Solyc03g063020.1, Solyc03g063130.1, Solyc03g063140.2, Solyc03g063320.2, Solyc03g063450.1, Solyc03g063590.1, Solyc03g063680.1, Solyc03g063750.2, Solyc03g065110.1, Solyc03g065130.1, Solyc03g065150.1, Solyc03g065160.1, Solyc03g065170.1, Solyc03g065220.1, Solyc03g065230.1, Solyc03g070370.1, Solyc03g078090.2, Solyc03g078470.2, Solyc03g078550.1, Solyc03g078740.1, Solyc03g079900.2,
Solyc03g080070.2, Solyc03g082460.1, Solyc03g082480.2, Solyc03g083080.1, Solyc03g083270.2, Solyc03g083280.2, Solyc03g083990.1, Solyc03g093040.2, Solyc03g093320.1, Solyc03g093590.1, Solyc03g093600.1, Solyc03g095210.1, Solyc03g095240.2, Solyc03g095480.1, Solyc03g095810.2, Solyc03g095850.1, Solyc03g095920.1, Solyc03g096450.1, Solyc03g096610.1, Solyc03g096640.2, Solyc03g097130.2, Solyc03g097330.1, Solyc03g098130.2, Solyc03g111010.2, Solyc03g111570.2,
Solyc03g112310.1, Solyc03g112400.1, Solyc03g112490.1, Solyc03g112790.2, Solyc03g112800.1, Solyc03g112860.2, Solyc03g112980.1, Solyc03g113230.1, Solyc03g113240.2, Solyc03g113320.1, Solyc03g113380.2, Solyc03g113480.1, Solyc03g113590.2, Solyc03g113900.2, Solyc03g114210.2, Solyc03g114570.1, Solyc03g115250.2, Solyc03g115680.2, Solyc03g115780.1, Solyc03g116190.1, Solyc03g116240.2, Solyc03g116990.1, Solyc03g117650.2, Solyc03g117720.2, Solyc03g117830.1,
Solyc03g118940.2, Solyc03g118970.2, Solyc03g120330.1, Solyc03g121100.2, Solyc03g121180.2, Solyc03g121620.1, Solyc03g121700.2, Solyc03g121720.2, Solyc03g121850.2, Solyc03g121910.1, Solyc03g122300.1, Solyc03g123480.1, Solyc03g123810.1, Solyc03g123820.1, Solyc03g123920.2, Solyc03g123960.2, Solyc04g005600.1, Solyc04g005780.1, Solyc04g007330.1, Solyc04g007660.1, Solyc04g007830.2, Solyc04g008030.1, Solyc04g008420.1, Solyc04g008900.2, Solyc04g009740.2,
Solyc04g009760.1, Solyc04g009870.1, Solyc04g009880.1, Solyc04g012010.2, Solyc04g014230.1, Solyc04g014480.2, Solyc04g014490.1, Solyc04g014680.2, Solyc04g014940.1, Solyc04g014950.2, Solyc04g015180.2, Solyc04g015260.1, Solyc04g015910.1, Solyc04g016050.2, Solyc04g017590.1, Solyc04g017760.1, Solyc04g024530.2, Solyc04g024660.1, Solyc04g024930.1, Solyc04g024950.1, Solyc04g024970.1, Solyc04g025140.1, Solyc04g025230.1, Solyc04g025310.1, Solyc04g025350.1,
Solyc04g025500.1, Solyc04g025640.1, Solyc04g025720.1, Solyc04g025730.1, Solyc04g026040.1, Solyc04g026060.1, Solyc04g026180.1, Solyc04g026290.1, Solyc04g026350.2, Solyc04g028450.1, Solyc04g028460.1, Solyc04g028480.1, Solyc04g039630.1, Solyc04g040060.1, Solyc04g040140.1, Solyc04g045320.1, Solyc04g045500.1, Solyc04g047680.1, Solyc04g048980.2, Solyc04g049060.1, Solyc04g049560.1, Solyc04g049630.2, Solyc04g050200.1, Solyc04g050270.1, Solyc04g050340.1,
Solyc04g050360.1, Solyc04g050380.1, Solyc04g050420.1, Solyc04g050430.1, Solyc04g050450.1, Solyc04g050590.1, Solyc04g051280.2, Solyc04g051540.2, Solyc04g052920.1, Solyc04g052930.1, Solyc04g053030.1, Solyc04g053140.1, Solyc04g054150.1, Solyc04g054270.2, Solyc04g054350.1, Solyc04g054360.1, Solyc04g054670.1, Solyc04g054770.1, Solyc04g054790.1, Solyc04g054960.1, Solyc04g056740.1, Solyc04g058110.2, Solyc04g063380.2, Solyc04g064600.1, Solyc04g064680.2,
Solyc04g074520.1, Solyc04g074880.2, Solyc04g076120.2, Solyc04g076220.2, Solyc04g076320.2, Solyc04g076490.2, Solyc04g076740.2, Solyc04g077100.2, Solyc04g077670.2, Solyc04g077880.1, Solyc04g078240.1, Solyc04g078530.1, Solyc04g079060.2, Solyc04g079070.2, Solyc04g079140.2, Solyc04g079850.1, Solyc04g079930.2, Solyc04g080480.1, Solyc04g080710.2, Solyc04g080790.2, Solyc04g080950.2, Solyc04g081020.2, Solyc04g081480.1, Solyc04g081600.1, Solyc04g081710.1,
Solyc04g082360.1, Solyc04g082450.2, Solyc04g082540.1, Solyc04g082910.1, Solyc05g005230.2, Solyc05g005500.1, Solyc05g005570.2, Solyc05g005860.1, Solyc05g006030.2, Solyc05g006070.2, Solyc05g006120.2, Solyc05g006510.1, Solyc05g006570.1, Solyc05g006640.2, Solyc05g006880.1, Solyc05g006930.2, Solyc05g007450.2, Solyc05g007560.2, Solyc05g007800.2, Solyc05g007970.2, Solyc05g008020.2, Solyc05g008520.2, Solyc05g008560.1, Solyc05g008880.1, Solyc05g009390.2,
Solyc05g009400.1, Solyc05g009420.1, Solyc05g009580.2, Solyc05g009890.1, Solyc05g010170.1, Solyc05g012120.2, Solyc05g012150.2, Solyc05g012530.1, Solyc05g012580.1, Solyc05g012680.2, Solyc05g012710.2, Solyc05g012860.1, Solyc05g013260.1, Solyc05g013810.2, Solyc05g013900.1, Solyc05g014180.1, Solyc05g015050.2, Solyc05g015430.1, Solyc05g015600.1, Solyc05g015910.1, Solyc05g016020.1, Solyc05g016050.1, Solyc05g016150.1, Solyc05g017730.1, Solyc05g018040.1,
Solyc05g018050.1, Solyc05g018110.1, Solyc05g018290.1, Solyc05g018580.1, Solyc05g018720.1, Solyc05g018780.1, Solyc05g021130.1, Solyc05g021170.1, Solyc05g021200.1, Solyc05g021310.1, Solyc05g021350.1, Solyc05g021590.1, Solyc05g023590.1, Solyc05g023770.2, Solyc05g023990.1, Solyc05g024040.1, Solyc05g024340.1, Solyc05g024350.1, Solyc05g025610.1, Solyc05g025630.1, Solyc05g025830.1, Solyc05g025970.1, Solyc05g026020.1, Solyc05g026280.1, Solyc05g026380.1,
Solyc05g026450.1, Solyc05g026460.1, Solyc05g032690.2, Solyc05g032700.2, Solyc05g032810.1, Solyc05g032870.1, Solyc05g032890.1, Solyc05g039910.1, Solyc05g040070.1, Solyc05g041120.1, Solyc05g041240.1, Solyc05g041290.1, Solyc05g041380.1, Solyc05g041500.1, Solyc05g041600.1, Solyc05g041630.1, Solyc05g041920.2, Solyc05g045660.2, Solyc05g046080.1, Solyc05g046250.1, Solyc05g046370.1, Solyc05g046380.1, Solyc05g048740.2, Solyc05g050470.1, Solyc05g050640.1,
Solyc05g051070.2, Solyc05g051380.2, Solyc05g051630.2, Solyc05g051860.2, Solyc05g051910.1, Solyc05g051960.1, Solyc05g051980.2, Solyc05g052080.1, Solyc05g052090.1, Solyc05g052320.2, Solyc05g052420.1, Solyc05g053420.1, Solyc05g053800.2, Solyc05g054040.2, Solyc05g054080.2, Solyc05g054130.2, Solyc05g054230.2, Solyc05g054580.2, Solyc05g054870.2, Solyc05g055000.2, Solyc05g055100.1, Solyc05g055270.1, Solyc05g055650.2, Solyc05g055920.2, Solyc06g005420.1,
Solyc06g005500.2, Solyc06g005850.2, Solyc06g006090.1, Solyc06g007150.2, Solyc06g007230.1, Solyc06g007240.2, Solyc06g007610.2, Solyc06g007740.1, Solyc06g007790.1, Solyc06g007960.2, Solyc06g008980.2, Solyc06g009030.1, Solyc06g009270.2, Solyc06g009310.1, Solyc06g009420.2, Solyc06g009440.1, Solyc06g009630.1, Solyc06g009640.1, Solyc06g009730.1, Solyc06g016840.1, Solyc06g017950.1, Solyc06g018060.1, Solyc06g019120.1, Solyc06g019130.1, Solyc06g019150.1,
Solyc06g019160.1, Solyc06g031670.1, Solyc06g033960.1, Solyc06g033970.1, Solyc06g034390.1, Solyc06g035470.1, Solyc06g036590.1, Solyc06g043210.1, Solyc06g048710.1, Solyc06g048840.2, Solyc06g048980.1, Solyc06g050130.2, Solyc06g050410.1, Solyc06g050460.1, Solyc06g050600.2, Solyc06g050630.2, Solyc06g050690.2, Solyc06g050850.1, Solyc06g050920.2, Solyc06g050970.1, Solyc06g051000.2, Solyc06g051590.1, Solyc06g051700.1, Solyc06g051710.1, Solyc06g053290.1,
Solyc06g053320.2, Solyc06g053720.1, Solyc06g053770.2, Solyc06g053950.1, Solyc06g054020.2, Solyc06g054300.1, Solyc06g054630.1, Solyc06g054660.1, Solyc06g059820.1, Solyc06g060170.2, Solyc06g060220.1, Solyc06g060440.1, Solyc06g060450.2, Solyc06g061120.2, Solyc06g061160.1, Solyc06g062280.2, Solyc06g062310.2, Solyc06g064680.1, Solyc06g064690.1, Solyc06g064720.1, Solyc06g064750.1, Solyc06g064760.1, Solyc06g064780.1, Solyc06g065070.1, Solyc06g065080.1,
Solyc06g065160.1, Solyc06g065340.1, Solyc06g065570.2, Solyc06g065770.1, Solyc06g066150.1, Solyc06g066270.1, Solyc06g066460.2, Solyc06g066680.2, Solyc06g068530.1, Solyc06g068690.2, Solyc06g069000.2, Solyc06g069020.2, Solyc06g069300.1, Solyc06g069660.1, Solyc06g069810.1, Solyc06g069820.2, Solyc06g069900.2, Solyc06g071030.2, Solyc06g072220.1, Solyc06g072230.1, Solyc06g072440.2, Solyc06g072560.1, Solyc06g072670.2, Solyc06g072860.1, Solyc06g073060.2,
Solyc06g073360.2, Solyc06g073560.2, Solyc06g073590.2, Solyc06g073970.1, Solyc06g074040.1, Solyc06g074060.1, Solyc06g074180.1, Solyc06g074420.1, Solyc06g074540.2, Solyc06g074780.1, Solyc06g074800.1, Solyc06g074900.1, Solyc06g075040.1, Solyc06g075240.1, Solyc06g075930.1, Solyc06g075960.1, Solyc06g082380.2, Solyc06g082530.1, Solyc06g083290.1, Solyc06g083420.1, Solyc06g083540.2, Solyc06g083870.2, Solyc06g083940.1, Solyc06g084280.1, Solyc06g084600.1,
Solyc06g084660.1, Solyc07g005050.2, Solyc07g005060.2, Solyc07g005130.2, Solyc07g005690.2, Solyc07g005770.2, Solyc07g006210.1, Solyc07g006330.1, Solyc07g006600.1, Solyc07g006630.2, Solyc07g006670.1, Solyc07g006680.1, Solyc07g006780.2, Solyc07g006930.1, Solyc07g007090.1, Solyc07g007520.1, Solyc07g007570.1, Solyc07g007660.1, Solyc07g007690.2, Solyc07g008360.1, Solyc07g008510.1, Solyc07g008920.2, Solyc07g015890.1, Solyc07g016120.1, Solyc07g017280.1,
Solyc07g017360.1, Solyc07g017490.2, Solyc07g017870.1, Solyc07g018080.1, Solyc07g018340.2, Solyc07g018370.1, Solyc07g018380.1, Solyc07g020780.1, Solyc07g021620.1, Solyc07g021680.1, Solyc07g021720.1, Solyc07g021730.1, Solyc07g022920.2, Solyc07g025240.1, Solyc07g025460.1, Solyc07g026600.1, Solyc07g026620.2, Solyc07g026760.1, Solyc07g026940.1, Solyc07g032030.1, Solyc07g037860.1, Solyc07g038000.1, Solyc07g038040.1, Solyc07g039660.1, Solyc07g040670.1,
Solyc07g040790.2, Solyc07g040870.1, Solyc07g041030.1, Solyc07g041130.1, Solyc07g041150.2, Solyc07g041720.1, Solyc07g041760.2, Solyc07g041910.2, Solyc07g042030.1, Solyc07g042050.1, Solyc07g042060.1, Solyc07g042390.1, Solyc07g043200.1, Solyc07g043210.1, Solyc07g043250.1, Solyc07g043300.1, Solyc07g043330.1, Solyc07g043670.1, Solyc07g044750.2, Solyc07g045200.1, Solyc07g049610.1, Solyc07g049620.1, Solyc07g049780.1, Solyc07g049800.1, Solyc07g051900.1,
Solyc07g051970.1, Solyc07g051980.1, Solyc07g052130.1, Solyc07g052420.2, Solyc07g052470.2, Solyc07g052680.1, Solyc07g052990.1, Solyc07g053080.2, Solyc07g053090.2, Solyc07g053370.1, Solyc07g053450.2, Solyc07g054050.1, Solyc07g054220.1, Solyc07g054310.1, Solyc07g054800.1, Solyc07g055320.2, Solyc07g055360.1, Solyc07g055570.1, Solyc07g055670.1, Solyc07g055820.1, Solyc07g055910.2, Solyc07g056090.1, Solyc07g062540.2, Solyc07g062560.2, Solyc07g062850.2,
Solyc07g063790.1, Solyc07g064000.1, Solyc07g064100.1, Solyc07g064450.2, Solyc07g064470.2, Solyc07g064480.1, Solyc07g065600.2, Solyc07g065760.1, Solyc07g065950.2, Solyc07g066100.2, Solyc08g005110.1, Solyc08g005660.1, Solyc08g005720.2, Solyc08g005930.1, Solyc08g006290.1, Solyc08g006380.2, Solyc08g006680.2, Solyc08g007170.1, Solyc08g007770.2, Solyc08g007910.2, Solyc08g008130.2, Solyc08g008550.2, Solyc08g008570.1, Solyc08g013690.1, Solyc08g013820.2,
Solyc08g013910.2, Solyc08g013930.2, Solyc08g014030.1, Solyc08g014160.2, Solyc08g014170.1, Solyc08g014580.2, Solyc08g014590.1, Solyc08g015840.1, Solyc08g016150.1, Solyc08g016480.1, Solyc08g021900.1, Solyc08g022010.1, Solyc08g022240.1, Solyc08g023420.1, Solyc08g029140.1, Solyc08g029390.1, Solyc08g036550.1, Solyc08g036570.1, Solyc08g036610.1, Solyc08g041870.2, Solyc08g041960.1, Solyc08g042010.2, Solyc08g044220.1, Solyc08g045850.2, Solyc08g047910.1,
Solyc08g048290.2, Solyc08g048320.1, Solyc08g048390.1, Solyc08g048430.2, Solyc08g048440.1, Solyc08g048470.1, Solyc08g061150.1, Solyc08g061340.1, Solyc08g061380.1, Solyc08g061390.1, Solyc08g061610.2, Solyc08g061630.2, Solyc08g061830.1, Solyc08g062030.1, Solyc08g062100.1, Solyc08g062110.1, Solyc08g062120.1, Solyc08g062130.1, Solyc08g062310.1, Solyc08g062470.1, Solyc08g062620.2, Solyc08g065340.1, Solyc08g065730.1, Solyc08g065820.1, Solyc08g066440.2,
Solyc08g066540.2, Solyc08g066810.2, Solyc08g066880.2, Solyc08g066900.1, Solyc08g067030.2, Solyc08g067120.2, Solyc08g067400.1, Solyc08g067890.2, Solyc08g068080.2, Solyc08g068190.2, Solyc08g068790.1, Solyc08g068950.1, Solyc08g069170.1, Solyc08g074810.1, Solyc08g074880.1, Solyc08g075310.2, Solyc08g075710.2, Solyc08g075800.1, Solyc08g076020.2, Solyc08g076210.2, Solyc08g076650.2, Solyc08g076800.2, Solyc08g076810.2, Solyc08g077400.1, Solyc08g077410.2,
Solyc08g077560.2, Solyc08g077610.1, Solyc08g077640.1, Solyc08g077800.2, Solyc08g079710.2, Solyc08g079820.2, Solyc08g079950.1, Solyc08g080490.2, Solyc08g080920.2, Solyc08g082000.2, Solyc08g082330.2, Solyc08g082640.2, Solyc08g082780.1, Solyc09g005480.2, Solyc09g005540.1, Solyc09g007530.2, Solyc09g008010.2, Solyc09g008060.2, Solyc09g008080.2, Solyc09g008200.2, Solyc09g008210.1, Solyc09g008950.1, Solyc09g009230.1, Solyc09g009330.1, Solyc09g010620.1,
Solyc09g010640.2, Solyc09g010900.1, Solyc09g010960.2, Solyc09g011420.2, Solyc09g011870.1, Solyc09g011980.1, Solyc09g012040.1, Solyc09g013100.2, Solyc09g014260.1, Solyc09g014270.1, Solyc09g014540.1, Solyc09g014600.1, Solyc09g014790.2, Solyc09g014870.1, Solyc09g014910.2, Solyc09g015820.2, Solyc09g018000.1, Solyc09g018100.1, Solyc09g018290.1, Solyc09g018700.1, Solyc09g018810.1, Solyc09g018870.1, Solyc09g020030.1, Solyc09g025280.1, Solyc09g031640.1,
Solyc09g031780.2, Solyc09g042320.1, Solyc09g042330.1, Solyc09g042400.1, Solyc09g042510.1, Solyc09g042570.1, Solyc09g042740.2, Solyc09g042770.2, Solyc09g042790.1, Solyc09g047890.1, Solyc09g055140.1, Solyc09g055190.1, Solyc09g055480.1, Solyc09g055490.1, Solyc09g055560.1, Solyc09g055600.1, Solyc09g055660.1, Solyc09g055980.1, Solyc09g056010.1, Solyc09g056050.1, Solyc09g056500.1, Solyc09g057760.2, Solyc09g057840.1, Solyc09g059160.1, Solyc09g059350.1,
Solyc09g059410.1, Solyc09g059560.1, Solyc09g060100.2, Solyc09g061300.1, Solyc09g061640.1, Solyc09g063000.1, Solyc09g064190.1, Solyc09g064510.2, Solyc09g064640.1, Solyc09g065350.1, Solyc09g065700.2, Solyc09g065710.1, Solyc09g065720.2, Solyc09g066120.2, Solyc09g066140.2, Solyc09g066150.1, Solyc09g066220.1, Solyc09g066260.2, Solyc09g066270.2, Solyc09g074070.1, Solyc09g074100.2, Solyc09g074120.1, Solyc09g074150.1, Solyc09g074280.1, Solyc09g074960.1,
Solyc09g075240.1, Solyc09g075640.2, Solyc09g075810.2, Solyc09g082290.2, Solyc09g089640.2, Solyc09g089980.1, Solyc09g090180.1, Solyc09g090250.2, Solyc09g090450.1, Solyc09g090490.1, Solyc09g090630.1, Solyc09g090750.2, Solyc09g091450.2, Solyc09g091490.1, Solyc09g091580.2, Solyc09g091740.2, Solyc09g092000.2, Solyc09g092070.2, Solyc09g092090.2, Solyc09g092270.2, Solyc09g092390.2, Solyc09g092440.1, Solyc09g092460.2, Solyc09g092550.2, Solyc09g097850.1,
Solyc09g098310.2, Solyc10g005230.2, Solyc10g005690.2, Solyc10g005920.2, Solyc10g006430.1, Solyc10g006740.2, Solyc10g007120.2, Solyc10g007280.2, Solyc10g007360.2, Solyc10g007370.1, Solyc10g007380.1, Solyc10g008800.2, Solyc10g009020.2, Solyc10g009060.1, Solyc10g009270.2, Solyc10g009290.1, Solyc10g009310.2, Solyc10g009420.2, Solyc10g009460.1, Solyc10g009560.1, Solyc10g009620.1, Solyc10g011650.2, Solyc10g011740.2, Solyc10g012090.1, Solyc10g012280.1,
Solyc10g012330.1, Solyc10g012440.1, Solyc10g017490.1, Solyc10g017560.1, Solyc10g017630.1, Solyc10g017700.1, Solyc10g017800.1, Solyc10g017830.1, Solyc10g018430.1, Solyc10g018670.1, Solyc10g018700.1, Solyc10g018870.1, Solyc10g018880.1, Solyc10g018930.1, Solyc10g018960.1, Solyc10g019260.1, Solyc10g024470.1, Solyc10g033570.1, Solyc10g036660.1, Solyc10g036710.1, Solyc10g036750.1, Solyc10g036810.1, Solyc10g036820.1, Solyc10g037970.1, Solyc10g039200.1,
Solyc10g039210.2, Solyc10g039310.1, Solyc10g044600.1, Solyc10g044660.1, Solyc10g045360.1, Solyc10g046950.1, Solyc10g047060.1, Solyc10g047290.1, Solyc10g047310.1, Solyc10g047330.1, Solyc10g047500.1, Solyc10g047640.1, Solyc10g047800.1, Solyc10g050020.1, Solyc10g050060.1, Solyc10g050070.1, Solyc10g050130.1, Solyc10g050200.1, Solyc10g050370.1, Solyc10g050460.1, Solyc10g050490.1, Solyc10g050610.1, Solyc10g050690.1, Solyc10g050720.1, Solyc10g050760.1,
Solyc10g050890.1, Solyc10g051060.1, Solyc10g052680.1, Solyc10g054100.1, Solyc10g054610.1, Solyc10g055480.1, Solyc10g055690.1, Solyc10g061830.1, Solyc10g061910.1, Solyc10g062250.1, Solyc10g062260.1, Solyc10g062270.1, Solyc10g062280.1, Solyc10g062310.1, Solyc10g062320.1, Solyc10g074430.1, Solyc10g074810.1, Solyc10g075170.1, Solyc10g076170.1, Solyc10g076260.1, Solyc10g076320.1, Solyc10g076350.1, Solyc10g076730.1, Solyc10g077090.1, Solyc10g077100.1,
Solyc10g078310.1, Solyc10g078340.1, Solyc10g078420.1, Solyc10g078460.1, Solyc10g078480.1, Solyc10g078500.1, Solyc10g078580.1, Solyc10g078670.1, Solyc10g078750.1, Solyc10g079270.1, Solyc10g079290.1, Solyc10g079390.1, Solyc10g079500.1, Solyc10g079680.1, Solyc10g079700.1, Solyc10g080410.1, Solyc10g081220.1, Solyc10g081330.1, Solyc10g081620.1, Solyc10g081950.1, Solyc10g083890.1, Solyc10g083910.1, Solyc10g084100.1, Solyc10g084210.1, Solyc10g084530.1,
Solyc10g084870.1, Solyc10g084940.1, Solyc10g085270.1, Solyc10g085720.1, Solyc10g086170.1, Solyc10g086280.1, Solyc10g086330.1, Solyc10g086450.1, Solyc10g086670.1, Solyc10g087030.1, Solyc11g005590.1, Solyc11g006010.1, Solyc11g006140.1, Solyc11g006800.1, Solyc11g006820.1, Solyc11g006900.1, Solyc11g006950.1, Solyc11g007590.1, Solyc11g007620.1, Solyc11g007650.1, Solyc11g007940.1, Solyc11g007950.1, Solyc11g008700.1, Solyc11g008830.1, Solyc11g010290.1,
Solyc11g010480.1, Solyc11g010710.1, Solyc11g010940.1, Solyc11g011090.1, Solyc11g011490.1, Solyc11g011520.1, Solyc11g011630.1, Solyc11g011650.1, Solyc11g011660.1, Solyc11g011670.1, Solyc11g011690.1, Solyc11g011710.1, Solyc11g011970.1, Solyc11g011980.1, Solyc11g012040.1, Solyc11g012130.1, Solyc11g012610.1, Solyc11g012800.1, Solyc11g012940.1, Solyc11g013000.1, Solyc11g013650.1, Solyc11g013690.1, Solyc11g013700.1, Solyc11g013790.1, Solyc11g013880.1,
Solyc11g017240.1, Solyc11g018500.1, Solyc11g018610.1, Solyc11g018850.1, Solyc11g019940.1, Solyc11g020460.1, Solyc11g021050.1, Solyc11g021330.1, Solyc11g021350.1, Solyc11g022420.1, Solyc11g022490.1, Solyc11g027900.1, Solyc11g030430.1, Solyc11g030580.1, Solyc11g032110.1, Solyc11g033320.1, Solyc11g039660.1, Solyc11g040140.1, Solyc11g042840.1, Solyc11g042990.1, Solyc11g044450.1, Solyc11g044710.1, Solyc11g045080.1, Solyc11g045270.1, Solyc11g050810.1,
Solyc11g050870.1, Solyc11g050970.1, Solyc11g051160.1, Solyc11g056650.1, Solyc11g062400.1, Solyc11g065160.1, Solyc11g065190.1, Solyc11g066280.1, Solyc11g066300.1, Solyc11g066380.1, Solyc11g066470.1, Solyc11g066480.1, Solyc11g066800.1, Solyc11g066830.1, Solyc11g066860.1, Solyc11g066980.1, Solyc11g068360.1, Solyc11g068760.1, Solyc11g069400.1, Solyc11g069480.1, Solyc11g069510.1, Solyc11g069780.1, Solyc11g069900.1, Solyc11g070020.1, Solyc11g070110.1,
Solyc11g071210.1, Solyc11g071910.1, Solyc11g071940.1, Solyc11g072480.1, Solyc11g072680.1, Solyc11g072950.1, Solyc11g073150.1, Solyc12g005000.1, Solyc12g005440.1, Solyc12g005450.1, Solyc12g005460.1, Solyc12g005510.1, Solyc12g005600.1, Solyc12g005850.1, Solyc12g005860.1, Solyc12g006620.1, Solyc12g006740.1, Solyc12g006750.1, Solyc12g006780.1, Solyc12g006800.1, Solyc12g006880.1, Solyc12g006980.1, Solyc12g007010.1, Solyc12g007080.1, Solyc12g007290.1,
Solyc12g008620.1, Solyc12g008990.1, Solyc12g009100.1, Solyc12g009430.1, Solyc12g009620.1, Solyc12g009730.1, Solyc12g009750.1, Solyc12g009870.1, Solyc12g009960.1, Solyc12g010180.1, Solyc12g010280.1, Solyc12g010420.1, Solyc12g010610.1, Solyc12g010620.1, Solyc12g010780.1, Solyc12g010980.1, Solyc12g011130.1, Solyc12g011340.1, Solyc12g011350.1, Solyc12g011470.1, Solyc12g013480.1, Solyc12g013820.1, Solyc12g013890.1, Solyc12g014560.1, Solyc12g015800.1,
Solyc12g015930.1, Solyc12g017230.1, Solyc12g017480.1, Solyc12g017700.1, Solyc12g017770.1, Solyc12g017900.1, Solyc12g019000.1, Solyc12g019280.1, Solyc12g019420.1, Solyc12g019510.1, Solyc12g019740.1, Solyc12g021230.1, Solyc12g021260.1, Solyc12g027720.1, Solyc12g027780.1, Solyc12g027830.1, Solyc12g032910.1, Solyc12g035460.1, Solyc12g036090.1, Solyc12g036280.1, Solyc12g036350.1, Solyc12g036530.1, Solyc12g036830.1, Solyc12g036860.1, Solyc12g038050.1,
Solyc12g038350.1, Solyc12g038440.1, Solyc12g038600.1, Solyc12g039090.1, Solyc12g040460.1, Solyc12g040530.1, Solyc12g040540.1, Solyc12g040660.1, Solyc12g040730.1, Solyc12g040790.1, Solyc12g041910.1, Solyc12g042440.1, Solyc12g043020.1, Solyc12g044240.1, Solyc12g044400.1, Solyc12g044490.1, Solyc12g049440.1, Solyc12g055830.1, Solyc12g055850.1, Solyc12g056040.1, Solyc12g056310.1, Solyc12g056340.1, Solyc12g056360.1, Solyc12g056670.1, Solyc12g056910.1,
Solyc12g057000.1, Solyc12g062300.1, Solyc12g062320.1, Solyc12g062440.1, Solyc12g062460.1, Solyc12g062900.1, Solyc12g062920.1, Solyc12g062970.1, Solyc12g062980.1, Solyc12g062990.1, Solyc12g063020.1, Solyc12g063040.1, Solyc12g070080.1, Solyc12g070190.1, Solyc12g077370.1, Solyc12g077520.1, Solyc12g077630.1, Solyc12g087860.1, Solyc12g087970.1, Solyc12g088140.1, Solyc12g088510.1, Solyc12g088800.1, Solyc12g089000.1, Solyc12g094430.1, Solyc12g094720.1,
Solyc12g096270.1, Solyc12g096460.1, Solyc12g096770.1, Solyc12g098110.1, Solyc12g098170.1, Solyc12g098990.1, Solyc12g099140.1, Solyc12g099640.1, Solyc12g099870.1, Solyc12g100310.1, SPGB, Stig1, TBG5, TCP22, TCP23, TD2, TPI, TPS17, TRM18, TRM19, TRM26b, Ve2, VPE5, WRKYIId-1, XIP1-1-beta,
YABBY2, ZEP, ZFP2
